Coenzyme metabolism > FMN/FAD biosynthesis > riboflavin synthase (RibC)
Cucumis sativus, MapMan bin assignment (MapMan store resource 536)

Identifier: 7.10.8
Parent bin: Coenzyme metabolism > FMN/FAD biosynthesis

Genes assigned to this bin (2):
- csav3_6g012940
- csav3_6g013000
